IGKV1-27
Organism: Homo sapiens
Evidence: text mining, prediction, high-throughput screens or automatic expansion of pathway diagrams; not curated as such by hand
Identifier: A0A075B6S5
Protein name: Immunoglobulin kappa variable 1-27

Text-mined or predicted regulation:
- Transcription factors without a cited paper, each regulates transcription of IGKV1-27: CTCF [PAZAR, DoRothEA confidence D]

Intercellular roles and location: cell surface, ecm, extracellular, plasma membrane, secreted